Organism: Setaria viridis
Source: MapMan bin assignment (PLAZA 5.0)

Genes assigned to this bin (12):
- LOC117836639 (aquaporin PIP2-1)
- LOC117836719 (aquaporin PIP2-5)
- LOC117841628 (aquaporin PIP1-5)
- LOC117842348 (aquaporin PIP2-6)
- LOC117842370 (aquaporin PIP2-6)
- LOC117842431 (probable aquaporin PIP2-7)
- LOC117843931 (aquaporin PIP2-1)
- LOC117851704 (aquaporin PIP1-6)
- LOC117862771 (aquaporin PIP2-5)
- LOC117863893 (aquaporin PIP2-4)
- LOC117865204 (aquaporin PIP1-1)
- LOC117865908 (aquaporin PIP1-2)

MapMan bin: Solute transport > channels > MIP family > plasma membrane intrinsic protein (PIP)
Identifier: 24.3.1.2
Parent bin: Solute transport > channels > MIP family
